C5,C6,C7 convertase

Organism: Bos taurus

Subunits
Complement C3 (C3, UniProt Q2KIZ4). C3 plays a central role in the activation of the complement system. Its processing by C3 convertase is the central reaction in both classical and alternative complement pathways. After activation C3b can bind covalently, via its reactive thioester, to cell surface carbohydrates or immune aggregates (By similarity).
Complement component C6 (C6, UniProt Q29RU4). Constituent of the membrane attack complex (MAC) that plays a key role in the innate and adaptive immune response by forming pores in the plasma membrane of target cells.
Complement component C7 (C7, UniProt Q29RQ1). Constituent of the membrane attack complex (MAC) that plays a key role in the innate and adaptive immune response by forming pores in the plasma membrane of target cells. C7 serves as a membrane anchor (By similarity).

Reactions it takes part in
[C2a,C3b,C4b,C5b convertase:Complement component C6] + Complement component C7 => C5,C6,C7 convertase + C2a,C3b,C4b Convertase
C5,C6,C7 convertase + Complement component C8  => [Complement component C8 :C5,C6,C7 convertase]
Complement component C9 + [Complement component C8 :C5,C6,C7 convertase] => MAC (Membrane Attack Complex)